Urea degradation in Photorhabdus hindustanensis

Class: Nitrogen metabolism. Proteins placed by automatic annotation (unreviewed entries).

Sub-pathway: CO(2) and NH(3) from urea (urease route)
Step 1 of 1: urease (EC 3.5.1.5). Genes: ureB (C6H66_09325, A0A0A0CTY9), ureA (C6H66_09320, A0A0A0CYJ2), ureC (C6H66_09330, A0A2S8Q2V2)
  urea + 2 H2O + H(+) = hydrogencarbonate + 2 NH4(+) [RHEA:20557]
